Methylglyoxal Metabolism in Virgibacillus necropolis LMG 19488
Subsystem of EMBL GEMs Virgibacillus necropolis LMG 19488, a genome-scale metabolic model of Virgibacillus necropolis LMG 19488. It holds 3 reactions and 5 genes.
The model file names no subsystems; reactions are grouped by the subsystem or pathway that their identifiers have in BiGG, VMH, KEGG or MetaCyc, so a group may be only a fragment of its pathway.

- H2O + (R)-S-Lactoylglutathione -> Reduced glutathione + H+ + D-Lactate in the cytosol. Hydroxyacylglutathione hydrolase (EC 3.1.2.6), encoded by WP_089532090.1 or WP_089534181.1.
- Dihydroxyacetone phosphate -> Methylglyoxal + Phosphate in the cytosol. Methylglyoxal synthase (EC 4.2.3.3), encoded by WP_089532373.1 or WP_089533983.1 (can also be spontaneous).
- H+ + Methylglyoxal + NADPH -> Acetol + NADP+ in the cytosol. Aldose reductase (methylglyoxal) (EC 1.1.1.-), encoded by WP_089534190.1.